A KEGG organism pathway
Organism: Pseudocolwellia antarctica HL-MZ7 (Prokaryotes > Bacteria > other Gammaproteobacteria > Alteromonadales)
Genes are placed on KEGG's reference pathway by orthology. The organism may not use every step.
Only part of this genome's gene assignments is listed here.

Reactions:
D-Glucose 1-phosphate <=> D-Glucose 6-phosphate (R08639, EC 5.4.2.2). Catalysed by phosphoglucomutase: pgm (ACPUVN_09295).
1D-myo-Inositol 3-phosphate => myo-Inositol. 1D-myo-Inositol 3-phosphate + H2O <=> myo-Inositol + Orthophosphate (R01187, EC 3.1.3.25). Catalysed by myo-inositol-1(or 4)-monophosphatase: suhB (ACPUVN_02845).

Name of this pathway: Streptomycin biosynthesis - Pseudocolwellia antarctica HL-MZ7
KEGG pathway panv00521
Class: Metabolism > Biosynthesis of other secondary metabolites

Streptomycin is an aminocyclitol-aminoglycoside antibiotic produced by Streptomyces griseus. Streptomycin consists of aminocyclitol (streptidine), 6-deoxyhexose (streptose), and N-methyl-L-glucosamine moieties, which are formed by independent biosynthetic pathways. All of the moieties are derived from D-glucose. The streptidine moiety is synthesized via myo-inositol, which is then oxidized at C-1 and transaminated to give scyllo-inosamine. After phosphorylation, the compound is transamidinated by arginine. The same procedure is repeated at the C-3 position. The streptose moiety is made from D-glucose via a dTDP-glucose pathway. The exact biosynthetic route for the N-methyl-L-glucosamine moiety is unknown, though the biosynthetic gene cluster have been proposed.
